Biosynthesis of type II polyketide products - Rhodothermus marinus DSM 4252
KEGG pathway rmr01057
Organism: Rhodothermus marinus DSM 4252 (Prokaryotes > Bacteria > Rhodothermota > Rhodothermus)
The steps and any description are KEGG's general ones. This genome's genes are matched to them by orthology.
Class: Metabolism > Metabolism of terpenoids and polyketides

[Reactions]
Tetracycline => Chlortetracycline. Tetracycline + FADH2 + Cl- + Oxygen + H+ <=> Chlortetracycline + FAD + 2 H2O (R11478, EC 1.14.19.49). Catalysed by tetracycline 7-halogenase / FADH2 O2-dependent halogenase: Rmar_2072.
7,9,12-Octaketide intermediate 3 => Octaketide bicyclic intermediate. 7,9,12-Octaketide intermediate 3 <=> Octaketide bicyclic intermediate + H2O (R09305, EC 4.-.-.-). Catalysed by cyclase: Rmar_0583.
